Glycosylphosphatidylinositol-anchor biosynthesis in Filobasidium floriforme

Class: Glycolipid biosynthesis. Proteins placed by automatic annotation (unreviewed entries).

Other members. Genes: FFLO_05538 (A0A8K0JGT8), FFLO_06456 (A0A8K0JH89), FFLO_06071 (A0A8K0JL90), FFLO_06021 (A0A8K0JLC7), FFLO_01619 (A0A8K0JPK4), FFLO_01423 (A0A8K0JPK7), FFLO_04881 (A0A8K0NLY2), FFLO_05314 (A0A8K0NNB4), FFLO_04987 (A0A8K0NPA1), FFLO_02879 (A0A8K0NTP1)
